# Valine, leucine and isoleucine degradation - Pedobacter heparinus
KEGG pathway phe00280
Organism: Pedobacter heparinus (Prokaryotes > Bacteria > Bacteroidota > Pedobacter)
The steps and any description are KEGG's general ones. This genome's genes are matched to them by orthology.
Class: Metabolism > Amino acid metabolism

Leucine degradation, leucine => acetoacetate + acetyl-CoA (module M00036, partly present):
1. L-Leucine <=> 4-Methyl-2-oxopentanoate. L-Leucine + 2-Oxoglutarate <=> 4-Methyl-2-oxopentanoate + L-Glutamate (R01090, EC 2.6.1.42). Catalysed by branched-chain amino acid aminotransferase: Phep_0259, Phep_1220, Phep_3417.
2. 4-Methyl-2-oxopentanoate + Enzyme N6-(lipoyl)lysine => [Dihydrolipoyllysine-residue (2-methylpropanoyl)transferase] S-(3-methylbutanoyl)dihydrolipoyllysine. 4-Methyl-2-oxopentanoate + Thiamin diphosphate <=> 3-Methyl-1-hydroxybutyl-ThPP + CO2 (R07601, EC 1.2.4.4). Catalysed by 2-oxoisovalerate dehydrogenase E1 component: Phep_3824. Then: 3-Methyl-1-hydroxybutyl-ThPP + Enzyme N6-(lipoyl)lysine <=> [Dihydrolipoyllysine-residue (2-methylpropanoyl)transferase] S-(3-methylbutanoyl)dihydrolipoyllysine + Thiamin diphosphate (R07602, EC 1.2.4.4). Catalysed by 2-oxoisovalerate dehydrogenase E1 component: Phep_3824.
3. [Dihydrolipoyllysine-residue (2-methylpropanoyl)transferase] S-(3-methylbutanoyl)dihydrolipoyllysine => 3-Methylbutanoyl-CoA + Enzyme N6-(dihydrolipoyl)lysine. Reaction R04097. No gene is listed for this step.
4. Enzyme N6-(dihydrolipoyl)lysine => Enzyme N6-(lipoyl)lysine. Enzyme N6-(dihydrolipoyl)lysine + NAD+ <=> Enzyme N6-(lipoyl)lysine + NADH + H+ (R07618, EC 1.8.1.4). Catalysed by dihydrolipoyl dehydrogenase: Phep_3001, Phep_3710.
5. From the product of step 3: 3-Methylbutanoyl-CoA => 3-Methylcrotonyl-CoA. Reaction R04095. No gene is listed for this step.
6. 3-Methylcrotonyl-CoA => 3-Methylglutaconyl-CoA. ATP + 3-Methylcrotonyl-CoA + HCO3- <=> ADP + Orthophosphate + 3-Methylglutaconyl-CoA (R04138, EC 6.4.1.4). Catalysed by 3-methylcrotonyl-CoA carboxylase beta subunit: Phep_1612.
7. 3-Methylglutaconyl-CoA <=> (S)-3-Hydroxy-3-methylglutaryl-CoA. (S)-3-Hydroxy-3-methylglutaryl-CoA <=> 3-Methylglutaconyl-CoA + H2O (R02085, EC 4.2.1.18). Catalysed by methylglutaconyl-CoA hydratase: Phep_2546.
8. (S)-3-Hydroxy-3-methylglutaryl-CoA => Acetoacetate. (S)-3-Hydroxy-3-methylglutaryl-CoA <=> Acetyl-CoA + Acetoacetate (R01360, EC 4.1.3.4). Catalysed by hydroxymethylglutaryl-CoA lyase: Phep_1418.

Propanoyl-CoA metabolism, propanoyl-CoA => succinyl-CoA (module M00741, partly present):
1. Propanoyl-CoA => (S)-Methylmalonyl-CoA. ATP + Propanoyl-CoA + HCO3- <=> ADP + Orthophosphate + (S)-Methylmalonyl-CoA (R01859, EC 6.4.1.3). Catalysed by propionyl-CoA carboxylase beta subunit: Phep_0639.
2. (S)-Methylmalonyl-CoA <=> (R)-Methylmalonyl-CoA. (R)-Methylmalonyl-CoA <=> (S)-Methylmalonyl-CoA (R02765, EC 5.1.99.1). Catalysed by methylmalonyl-CoA/ethylmalonyl-CoA epimerase: Phep_1564.
3. (R)-Methylmalonyl-CoA <=> Succinyl-CoA (R00833, EC 5.4.99.2). Catalysed by methylmalonyl-CoA mutase, N-terminal domain: Phep_3607; methylmalonyl-CoA mutase, C-terminal domain: Phep_4240.

Further reactions:
  L-Leucine <=> 4-Methyl-2-oxopentanoate. L-Leucine + H2O + NAD+ <=> 4-Methyl-2-oxopentanoate + Ammonia + NADH + H+ (R01088, EC 1.4.1.9). Catalysed by leucine dehydrogenase: Phep_1400.
  3-Methyl-2-oxobutanoic acid + Thiamin diphosphate => 2-Methyl-1-hydroxypropyl-ThPP. 3-Methyl-2-oxobutanoic acid + Thiamin diphosphate <=> 2-Methyl-1-hydroxypropyl-ThPP + CO2 (R07599, EC 1.2.4.4). Catalysed by 2-oxoisovalerate dehydrogenase E1 component: Phep_3824.
  2-Methyl-1-hydroxypropyl-ThPP + Enzyme N6-(lipoyl)lysine <=> [Dihydrolipoyllysine-residue (2-methylpropanoyl)transferase] S-(2-methylpropanoyl)dihydrolipoyllysine + Thiamin diphosphate (R07600, EC 1.2.4.4). Catalysed by 2-oxoisovalerate dehydrogenase E1 component: Phep_3824.
  (S)-3-Methyl-2-oxopentanoic acid + Thiamin diphosphate => 2-Methyl-1-hydroxybutyl-ThPP. (S)-3-Methyl-2-oxopentanoic acid + Thiamin diphosphate <=> 2-Methyl-1-hydroxybutyl-ThPP + CO2 (R07603, EC 1.2.4.4). Catalysed by 2-oxoisovalerate dehydrogenase E1 component: Phep_3824.
  Enzyme N6-(lipoyl)lysine + 2-Methyl-1-hydroxybutyl-ThPP => [Dihydrolipoyllysine-residue (2-methylpropanoyl)transferase] S-(2-methylbutanoyl)dihydrolipoyllysine + Thiamin diphosphate. 2-Methyl-1-hydroxybutyl-ThPP + Enzyme N6-(lipoyl)lysine <=> [Dihydrolipoyllysine-residue (2-methylpropanoyl)transferase] S-(2-methylbutanoyl)dihydrolipoyllysine + Thiamin diphosphate (R07604, EC 1.2.4.4). Catalysed by 2-oxoisovalerate dehydrogenase E1 component: Phep_3824.
  2-Methylacetoacetyl-CoA => Propanoyl-CoA + Acetyl-CoA. Propanoyl-CoA + Acetyl-CoA <=> CoA + 2-Methylacetoacetyl-CoA (R00927, EC 2.3.1.16). Catalysed by acetyl-CoA acyltransferase: Phep_3723.
  Acetyl-CoA <=> Acetoacetyl-CoA. 2 Acetyl-CoA <=> CoA + Acetoacetyl-CoA (R00238, EC 2.3.1.16, 2.3.1.9). Catalysed by acetyl-CoA C-acetyltransferase: Phep_2901; acetyl-CoA acyltransferase: Phep_3723.
  (S)-Methylmalonate semialdehyde => Methylmalonate. (S)-Methylmalonate semialdehyde + NAD+ + H2O <=> Methylmalonate + NADH + H+ (R03869, EC 1.2.1.3). Catalysed by aldehyde dehydrogenase (NAD+): Phep_4268.
  Acetoacetate <=> Acetoacetyl-CoA. Succinyl-CoA + Acetoacetate <=> Succinate + Acetoacetyl-CoA (R00410, EC 2.8.3.5). Catalysed by 3-oxoacid CoA-transferase subunit A: Phep_2918; 3-oxoacid CoA-transferase subunit B: Phep_2917.
  L-Valine <=> 3-Methyl-2-oxobutanoic acid. L-Valine + 2-Oxoglutarate <=> 3-Methyl-2-oxobutanoic acid + L-Glutamate (R01214, EC 2.6.1.42). Catalysed by branched-chain amino acid aminotransferase: Phep_0259, Phep_1220, Phep_3417.
  L-Valine <=> 3-Methyl-2-oxobutanoic acid. L-Valine + H2O + NAD+ <=> 3-Methyl-2-oxobutanoic acid + Ammonia + NADH + H+ (R01434, EC 1.4.1.9). Catalysed by leucine dehydrogenase: Phep_1400.
  L-Isoleucine <=> (S)-3-Methyl-2-oxopentanoic acid. L-Isoleucine + 2-Oxoglutarate <=> (S)-3-Methyl-2-oxopentanoic acid + L-Glutamate (R02199, EC 2.6.1.42). Catalysed by branched-chain amino acid aminotransferase: Phep_0259, Phep_1220, Phep_3417.

Compounds on the reference map, across all species:
Acetyl-CoA; Thiamin diphosphate; Succinyl-CoA; Propanoyl-CoA; L-Leucine; 3-Methyl-2-oxobutanoic acid; Acetoacetate; L-Valine; 4-Methyl-2-oxopentanoate; Acetoacetyl-CoA; 2-Methyl-3-oxopropanoate; (S)-3-Hydroxy-3-methylglutaryl-CoA; L-Isoleucine; 2-Methylpropanoyl-CoA; (S)-3-Methyl-2-oxopentanoic acid; (S)-Methylmalonyl-CoA; (R)-3-Amino-2-methylpropanoate; (R)-Methylmalonyl-CoA; Methylmalonate; 3-Methylbutanoyl-CoA; 3-Methylcrotonyl-CoA; 3-Methylglutaconyl-CoA; L-3-Aminoisobutanoate; 2-Methylacetoacetyl-CoA; 2-Methylbut-2-enoyl-CoA; 2-Methylprop-2-enoyl-CoA; (2S,3S)-3-Hydroxy-2-methylbutanoyl-CoA; Branched chain fatty acid; 3-Hydroxyisovaleryl-CoA; (S)-3-Hydroxyisobutyryl-CoA; (S)-3-Hydroxyisobutyrate; (S)-Methylmalonate semialdehyde; Enzyme N6-(lipoyl)lysine; Enzyme N6-(dihydrolipoyl)lysine; 3-Methyl-1-hydroxybutyl-ThPP; [Dihydrolipoyllysine-residue (2-methylpropanoyl)transferase] S-(3-methylbutanoyl)dihydrolipoyllysine; 2-Methyl-1-hydroxypropyl-ThPP; [Dihydrolipoyllysine-residue (2-methylpropanoyl)transferase] S-(2-methylpropanoyl)dihydrolipoyllysine; 2-Methyl-1-hydroxybutyl-ThPP; [Dihydrolipoyllysine-residue (2-methylpropanoyl)transferase] S-(2-methylbutanoyl)dihydrolipoyllysine; (S)-2-Methylbutanoyl-CoA; 3-Hydroxyisovalerate

Related pathways:
  Citrate cycle (TCA cycle); Pyrimidine metabolism; Valine, leucine and isoleucine biosynthesis; Propanoate metabolism; Terpenoid backbone biosynthesis
